Pathway: Phosphotransferase system (PTS) - Pseudoalteromonas luteoviolacea
KEGG pathway plz02060
Organism: Pseudoalteromonas luteoviolacea (Prokaryotes > Bacteria > other Gammaproteobacteria > Pseudoalteromonas)
Genes are placed on KEGG's reference pathway by orthology. The organism may not use every step.
Class: Environmental Information Processing > Membrane transport

## Interactions and regulation (reference wiring, genes placed by orthology)
  D-Glucose is linked to S4054249_12170 [crr] (relation type not given).
  S4054249_12170 [crr] is linked to D-Glucose 6-phosphate (relation type not given).
  Maltose/D-Glucose is linked to S4054249_12170 [crr] (relation type not given).
  S4054249_12170 [crr] is linked to Maltose 6'-phosphate/D-Glucose 6-phosphate (relation type not given).
  S4054249_16780 [ptsP] activates S4054249_19080 [ptsO] by phosphorylation.
  S4054249_19080 [ptsO] activates S4054249_19070 [ptsN] by phosphorylation.
  Arbutin/Salicin/Cellobiose is linked to S4054249_12170 [crr] (relation type not given).
  S4054249_12170 [crr] is linked to Arbutin 6-phosphate/Salicin 6-phosphate/6-Phospho-beta-D-glucosyl-(1,4)-D-glucose (relation type not given).
  Nitrogen is linked to S4054249_19070 [ptsN] (relation type not given).
  alpha,alpha-Trehalose is linked to S4054249_12170 [crr] (relation type not given).
  S4054249_12170 [crr] is linked to alpha,alpha'-Trehalose 6-phosphate (relation type not given).
  N-Acetylmuramate is linked to S4054249_12170 [crr] (relation type not given).
  S4054249_12170 [crr] is linked to N-Acetylmuramic acid 6-phosphate (relation type not given).

## Genes
  S4054249_12170: PTS sugar transporter [K02777; EC 2.7.1.-]
  S4054249_16780: hypothetical protein [K08484; EC 2.7.3.9]
  S4054249_19080: phosphate ABC transporter permease [K08485]
  S4054249_19070: PTS cellobiose transporter subunit IIA [K02806; EC 2.7.1.-]
